Sulfoquinovose metabolism - Xylanimonas cellulosilytica
KEGG pathway xce00566
Organism: Xylanimonas cellulosilytica (Prokaryotes > Bacteria > Actinomycetota > Xylanimonas)
Derived from the reference map by orthology, which does not show that the pathway is active here.

[Reactions]
* 6-Sulfo-beta-D-quinovose <=> 6-Deoxy-6-sulfo-D-fructose (R10765, EC 5.3.1.31). Catalysed by sulfoquinovose isomerase: Xcel_0269.
* (2R)-3-Sulfolactate <=> 3-Sulfopyruvate. (2R)-3-Sulfolactate + NAD+ <=> 3-Sulfopyruvate + NADH + H+ (R07136, EC 1.1.1.37). Catalysed by malate dehydrogenase: Xcel_0743.
